EMBL GEMs Thermocrinis ruber DSM 23557: Pyrimidine metabolism
Organism: Thermocrinis ruber DSM 23557
3 reactions and 2 genes.
The model file names no subsystems; reactions are grouped by the subsystem or pathway that their identifiers have in BiGG, VMH, KEGG or MetaCyc, so a group may be only a fragment of its pathway.

1. DCTP deaminase (DCTPD2), EC 3.5.4.13
   CTP + H+ + H2O => Ammonium + UTP  (cytosol)
   Genes: WP_025306259.1

2. Pyruvate kinase(5) (PYK5), EC 2.7.1.40
   H+ + IDP + Phosphoenolpyruvate => ITP + Pyruvate  (cytosol)

3. Thymidylate synthase (FAD dependent) (TMDS3), EC 2.1.1.148
   DUMP + H+ + 5,10-Methylenetetrahydrofolate + Nicotinamide adenine dinucleotide phosphate - reduced => DTMP + Nicotinamide adenine dinucleotide phosphate + 5,6,7,8-Tetrahydrofolate  (cytosol)
   Genes: WP_025305633.1

Genes: WP_025306259.1, WP_025305633.1